EMBL GEMs Pseudomonas lutea DSM 17257: PHAs Metabolism
Organism: Pseudomonas lutea DSM 17257
10 reactions and 1 gene.
The model file names no subsystems; reactions are grouped by the subsystem or pathway that their identifiers have in BiGG, VMH, KEGG or MetaCyc, so a group may be only a fragment of its pathway.

1. 3 Hydroxyacyl ACPCoA Transacylase (3HAACOAT100)
   (R)-3-Hydroxydecanoyl-[acyl-carrier protein] + CoA <-> Acyl carrier protein + (R)-Hydroxydecanoyl-CoA  (cytosol)

2. 3 Hydroxyacyl ACPCoA Transacylase (3HAACOAT120)
   (R)-3-Hydroxydodecanoyl-[acyl-carrier protein] + CoA <-> Acyl carrier protein + (R)-3-Hydroxydodecanoyl-CoA  (cytosol)

3. 3 Hydroxyacyl ACPCoA Transacylase (3HAACOAT140)
   (R)-3-Hydroxytetradecanoyl-[acyl-carrier protein] + CoA <-> Acyl carrier protein + (R)-3-hydroxytetradecanoyl-coa  (cytosol)

4. 3 Hydroxyacyl ACPCoA Transacylase (3HAACOAT60)
   (R)-3-Hydroxyhexanoyl-[acyl-carrier protein] + CoA <-> Acyl carrier protein + (R)-Hydroxyhexanoyl-CoA  (cytosol)

5. 3 Hydroxyacyl ACPCoA Transacylase (3HAACOAT80)
   (R)-3-Hydroxyoctanoyl-[acyl-carrier protein] + CoA <-> Acyl carrier protein + (R)-Hydroxyoctanoyl-CoA  (cytosol)

6. 3R  3 Hydroxyacyl CoANADP oxidoreductase (RHACOAR80), EC 1.1.1.36
   3-Oxooctanoyl-CoA + H+ + NADPH <-> NADP+ + (R)-Hydroxyoctanoyl-CoA  (cytosol)
   Genes: WP_037011760.1

7. 3R  3 Hydroxyacyl CoANADP oxidoreductase (RHACOAR60), EC 1.1.1.36
   3-Oxohexanoyl-CoA + H+ + NADPH <-> NADP+ + (R)-Hydroxyhexanoyl-CoA  (cytosol)
   Genes: WP_037011760.1

8. 3R  3 Hydroxyacyl CoANADP oxidoreductase (RHACOAR140), EC 1.1.1.36
   3-Oxotetradecanoyl-CoA + H+ + NADPH <-> NADP+ + (R)-3-hydroxytetradecanoyl-coa  (cytosol)
   Genes: WP_037011760.1

9. R  Hydroxyacyl CoANADP oxidoreductase (RHACOAR120)
   3-Oxododecanoyl-CoA + H+ + NADPH <-> NADP+ + (R)-3-Hydroxydodecanoyl-CoA  (cytosol)
   Genes: WP_037011760.1

10. 3R  3 Hydroxyacyl CoANADP oxidoreductase (RHACOAR100), EC 1.1.1.36
   3-Oxodecanoyl-CoA + H+ + NADPH <-> NADP+ + (R)-Hydroxydecanoyl-CoA  (cytosol)
   Genes: WP_037011760.1